A KEGG organism pathway
Organism: Agelaius tricolor (tricolored blackbird) (Eukaryotes > Animals > Birds > Passeriformes)
Projected from a reference pathway through KEGG orthologs, so not all of it need apply to this organism.
Only part of this genome's gene assignments is listed here.

Reaction sequence 1 (genes listed for only part of it)
1) 5-Phospho-alpha-D-ribose 1-diphosphate + L-Glutamine => 5-Phosphoribosylamine. 5-Phosphoribosylamine + Diphosphate + L-Glutamate <=> L-Glutamine + 5-Phospho-alpha-D-ribose 1-diphosphate + H2O (R01072, EC 2.4.2.14). Catalysed by amidophosphoribosyltransferase: PPAT (139592434).
2) 5-Phosphoribosylamine => 5'-Phosphoribosylglycinamide. ATP + 5-Phosphoribosylamine + Glycine <=> ADP + Orthophosphate + 5'-Phosphoribosylglycinamide (R04144, EC 6.3.4.13). Catalysed by phosphoribosylamine--glycine ligase / phosphoribosylglycinamide formyltransferase / phosphoribosylformylglycinamidine cyclo-ligase: GART (139591482), 139591888.
3) 5'-Phosphoribosylglycinamide => 5'-Phosphoribosyl-N-formylglycinamide. 10-Formyltetrahydrofolate + 5'-Phosphoribosylglycinamide <=> Tetrahydrofolate + 5'-Phosphoribosyl-N-formylglycinamide (R04325, EC 2.1.2.2). Catalysed by phosphoribosylamine--glycine ligase / phosphoribosylglycinamide formyltransferase / phosphoribosylformylglycinamidine cyclo-ligase: GART, 139591888.
4) 5'-Phosphoribosyl-N-formylglycinamide => 2-(Formamido)-N1-(5'-phosphoribosyl)acetamidine. ATP + 5'-Phosphoribosyl-N-formylglycinamide + L-Glutamine + H2O <=> ADP + Orthophosphate + 2-(Formamido)-N1-(5'-phosphoribosyl)acetamidine + L-Glutamate (R04463, EC 6.3.5.3). Catalysed by phosphoribosylformylglycinamidine synthase: PFAS (139586691).
5) 2-(Formamido)-N1-(5'-phosphoribosyl)acetamidine => Aminoimidazole ribotide. ATP + 2-(Formamido)-N1-(5'-phosphoribosyl)acetamidine <=> ADP + Orthophosphate + Aminoimidazole ribotide (R04208, EC 6.3.3.1). Catalysed by phosphoribosylamine--glycine ligase / phosphoribosylglycinamide formyltransferase / phosphoribosylformylglycinamidine cyclo-ligase: GART, 139591888.
6) Aminoimidazole ribotide => 5-Carboxyamino-1-(5-phospho-D-ribosyl)imidazole. Reaction R07404.
7) 5-Carboxyamino-1-(5-phospho-D-ribosyl)imidazole <=> 1-(5-Phospho-D-ribosyl)-5-amino-4-imidazolecarboxylate. Reaction R07405.
* Alternative to steps 6-7: Aminoimidazole ribotide <=> 1-(5-Phospho-D-ribosyl)-5-amino-4-imidazolecarboxylate. 1-(5-Phospho-D-ribosyl)-5-amino-4-imidazolecarboxylate <=> Aminoimidazole ribotide + CO2 (R04209, EC 4.1.1.21). Catalysed by phosphoribosylaminoimidazole carboxylase / phosphoribosylaminoimidazole-succinocarboxamide synthase: PAICS (139592432).
8) 1-(5-Phospho-D-ribosyl)-5-amino-4-imidazolecarboxylate <=> 1-(5'-Phosphoribosyl)-5-amino-4-(N-succinocarboxamide)-imidazole. ATP + 1-(5-Phospho-D-ribosyl)-5-amino-4-imidazolecarboxylate + L-Aspartate <=> ADP + Orthophosphate + 1-(5'-Phosphoribosyl)-5-amino-4-(N-succinocarboxamide)-imidazole (R04591, EC 6.3.2.6). Catalysed by phosphoribosylaminoimidazole carboxylase / phosphoribosylaminoimidazole-succinocarboxamide synthase: PAICS.
9) 1-(5'-Phosphoribosyl)-5-amino-4-(N-succinocarboxamide)-imidazole <=> 1-(5'-Phosphoribosyl)-5-amino-4-imidazolecarboxamide. 1-(5'-Phosphoribosyl)-5-amino-4-(N-succinocarboxamide)-imidazole <=> Fumarate + 1-(5'-Phosphoribosyl)-5-amino-4-imidazolecarboxamide (R04559, EC 4.3.2.2). Catalysed by adenylosuccinate lyase: ADSL (139588052).
10) 1-(5'-Phosphoribosyl)-5-amino-4-imidazolecarboxamide => 1-(5'-Phosphoribosyl)-5-formamido-4-imidazolecarboxamide. 10-Formyltetrahydrofolate + 1-(5'-Phosphoribosyl)-5-amino-4-imidazolecarboxamide <=> Tetrahydrofolate + 1-(5'-Phosphoribosyl)-5-formamido-4-imidazolecarboxamide (R04560, EC 2.1.2.3). Catalysed by phosphoribosylaminoimidazolecarboxamide formyltransferase / IMP cyclohydrolase: ATIC (139593470).
11) 1-(5'-Phosphoribosyl)-5-formamido-4-imidazolecarboxamide <=> IMP. IMP + H2O <=> 1-(5'-Phosphoribosyl)-5-formamido-4-imidazolecarboxamide (R01127, EC 3.5.4.10). Catalysed by phosphoribosylaminoimidazolecarboxamide formyltransferase / IMP cyclohydrolase: ATIC.

Reaction sequence 2
1) AMP => IMP. AMP + H2O <=> IMP + Ammonia (R00181, EC 3.5.4.6). Catalysed by AMP deaminase: AMPD3 (139590385), AMPD2 (139601119), AMPD1 (139601184).
2) IMP => Inosine. IMP + H2O <=> Inosine + Orthophosphate (R01126, EC 3.1.3.5). Catalysed by 5'-nucleotidase: 139585182, 139590291, NT5C1B (139596241), NT5M (139598007), NT5C2 (139599146), NT5C (139602708), NT5C1A (139602875); 5'-nucleotidase: NT5E (139597879).
3) From the substrate of step 1: AMP => Adenosine. AMP + H2O <=> Adenosine + Orthophosphate (R00183, EC 3.1.3.5). Catalysed by 5'-nucleotidase: 139585182, 139590291, NT5C1B, NT5M, NT5C2, NT5C, NT5C1A; 5'-nucleotidase: NT5E.
4) Adenosine => Inosine. Adenosine + H2O <=> Inosine + Ammonia (R01560, EC 3.5.4.4). Catalysed by adenosine deaminase: ADA (139599516); purine-nucleoside/S-methyl-5'-thioadenosine phosphorylase / adenosine deaminase: LACC1 (139600311); adenosine deaminase CECR1: ADA2 (139587714).
5) Inosine <=> Hypoxanthine. Inosine + Orthophosphate <=> Hypoxanthine + alpha-D-Ribose 1-phosphate (R01863, EC 2.4.2.1). Catalysed by purine-nucleoside phosphorylase: PNP (139586674), 139596123; purine-nucleoside/S-methyl-5'-thioadenosine phosphorylase / adenosine deaminase: LACC1.
6) Hypoxanthine => Xanthine. Hypoxanthine + NAD+ + H2O <=> Xanthine + NADH + H+ (R01768, EC 1.17.1.4). Catalysed by xanthine dehydrogenase/oxidase: XDH (139587317). Alternatively: Hypoxanthine + Oxygen + H2O <=> Xanthine + Hydrogen peroxide (R01769, EC 1.17.3.2). Catalysed by xanthine dehydrogenase/oxidase: XDH.
7) Xanthine => Urate. Xanthine + NAD+ + H2O <=> Urate + NADH + H+ (R02103, EC 1.17.1.4). Catalysed by xanthine dehydrogenase/oxidase: XDH. Alternatively: Xanthine + H2O + Oxygen <=> Urate + Hydrogen peroxide (R02107, EC 1.17.3.2). Catalysed by xanthine dehydrogenase/oxidase: XDH.

Reaction sequence 3
1) IMP => N6-(1,2-Dicarboxyethyl)-AMP. GTP + IMP + L-Aspartate <=> GDP + Orthophosphate + N6-(1,2-Dicarboxyethyl)-AMP (R01135, EC 6.3.4.4). Catalysed by adenylosuccinate synthase: ADSS1 (139589720), ADSS2 (139591005).
2) N6-(1,2-Dicarboxyethyl)-AMP => AMP. N6-(1,2-Dicarboxyethyl)-AMP <=> Fumarate + AMP (R01083, EC 4.3.2.2). Catalysed by adenylosuccinate lyase: ADSL.
3) AMP <=> ADP. ATP + AMP <=> 2 ADP (R00127, EC 2.7.4.3). Catalysed by adenylate kinase: AK7 (139589799), AK5 (139594402), AK4 (139594585), AK2 (139602974), AK1 (139603348), AK8 (139603449); adenylate kinase: AK6 (139604088); adenylate/nucleoside-diphosphate kinase: AK9 (139595538). Alternatively: Nucleoside triphosphate + AMP <=> NDP + ADP (R00333, EC 2.7.4.10). Catalysed by nucleoside-triphosphate--adenylate kinase: AK3 (139589055).
4) ADP <=> ATP. ATP + NDP <=> ADP + Nucleoside triphosphate (R00331, EC 2.7.4.6). Catalysed by adenylate/nucleoside-diphosphate kinase: AK9.

Reaction sequence 4
1) IMP => Xanthosine 5'-phosphate. IMP + NAD+ + H2O <=> Xanthosine 5'-phosphate + NADH + H+ (R01130, EC 1.1.1.205). Catalysed by IMP dehydrogenase: IMPDH1 (139585630), IMPDH2 (139595814).
2) Xanthosine 5'-phosphate => GMP. ATP + Xanthosine 5'-phosphate + Ammonia <=> AMP + Diphosphate + GMP (R01230, EC 6.3.5.2). Catalysed by GMP synthase (glutamine-hydrolysing): GMPS (139595175). Alternatively: ATP + Xanthosine 5'-phosphate + L-Glutamine + H2O <=> AMP + Diphosphate + GMP + L-Glutamate (R01231, EC 6.3.5.2). Catalysed by GMP synthase (glutamine-hydrolysing): GMPS.
3) GMP <=> GDP. ATP + GMP <=> ADP + GDP (R00332, EC 2.7.4.8). Catalysed by guanylate kinase: GUK1 (139586112).
4) GDP <=> GTP. ATP + GDP <=> ADP + GTP (R00330, EC 2.7.4.6). Catalysed by adenylate/nucleoside-diphosphate kinase: AK9.

Reaction sequence 5
1) GMP => Guanosine. GMP + H2O <=> Guanosine + Orthophosphate (R01227, EC 3.1.3.5). Catalysed by 5'-nucleotidase: 139585182, 139590291, NT5C1B, NT5M, NT5C2, NT5C, NT5C1A; 5'-nucleotidase: NT5E.
2) Guanosine <=> Guanine. Guanosine + Orthophosphate <=> Guanine + alpha-D-Ribose 1-phosphate (R02147, EC 2.4.2.1). Catalysed by purine-nucleoside phosphorylase: PNP, 139596123; purine-nucleoside/S-methyl-5'-thioadenosine phosphorylase / adenosine deaminase: LACC1.
3) Guanine => Xanthine. Guanine + H2O <=> Xanthine + Ammonia (R01676, EC 3.5.4.3). Catalysed by guanine deaminase: GDA (139600489).
4) Xanthine => Urate. Reaction R02103 (XDH), as in step 7 of reaction sequence 2. Alternatively: Reaction R02107 (XDH), as in step 7 of reaction sequence 2.

Reaction sequence 6
1) ADP => dADP. dADP + Thioredoxin disulfide + H2O <=> Thioredoxin + ADP (R02017, EC 1.17.4.1). Catalysed by ribonucleoside-diphosphate reductase subunit M1: RRM1 (139591455); ribonucleoside-diphosphate reductase subunit M2: RRM2B (139587304), RRM2 (139596553).
2) dADP <=> dATP. ATP + dADP <=> ADP + dATP (R01137, EC 2.7.4.6). Catalysed by adenylate/nucleoside-diphosphate kinase: AK9.
3) New starting compound: GDP => dGDP. dGDP + Thioredoxin disulfide + H2O <=> GDP + Thioredoxin (R02019, EC 1.17.4.1). Catalysed by ribonucleoside-diphosphate reductase subunit M1: RRM1; ribonucleoside-diphosphate reductase subunit M2: RRM2B, RRM2.
4) dGDP <=> dGTP. ATP + dGDP <=> ADP + dGTP (R01857, EC 2.7.4.6). Catalysed by adenylate/nucleoside-diphosphate kinase: AK9.
5) New starting compound: CDP => dCDP. dCDP + Thioredoxin disulfide + H2O <=> Thioredoxin + CDP (R02024, EC 1.17.4.1). Catalysed by ribonucleoside-diphosphate reductase subunit M1: RRM1; ribonucleoside-diphosphate reductase subunit M2: RRM2B, RRM2.
6) dCDP => dCTP. ATP + dCDP <=> ADP + dCTP (R02326, EC 2.7.4.6). Catalysed by adenylate/nucleoside-diphosphate kinase: AK9.
7) New starting compound: UDP => dUDP. dUDP + Thioredoxin disulfide + H2O <=> Thioredoxin + UDP (R02018, EC 1.17.4.1). Catalysed by ribonucleoside-diphosphate reductase subunit M1: RRM1; ribonucleoside-diphosphate reductase subunit M2: RRM2B, RRM2.
8) dUDP => dUTP. ATP + dUDP <=> ADP + dUTP (R02331, EC 2.7.4.6). Catalysed by adenylate/nucleoside-diphosphate kinase: AK9.

Further reactions
* Urate => 5-Hydroxyisourate. Urate + Oxygen + H2O <=> 5-Hydroxyisourate + Hydrogen peroxide (R02106, EC 1.7.3.3). Catalysed by urate oxidase: 139594063.
* D-Ribose 5-phosphate => 5-Phospho-alpha-D-ribose 1-diphosphate. ATP + D-Ribose 5-phosphate <=> AMP + 5-Phospho-alpha-D-ribose 1-diphosphate (R01049, EC 2.7.6.1). Catalysed by ribose-phosphate pyrophosphokinase: PRPS2 (139591669), PRPS1 (139597386).
* 1-(5'-Phosphoribosyl)-5-amino-4-imidazolecarboxamide <=> 5-Amino-4-imidazolecarboxyamide. 1-(5'-Phosphoribosyl)-5-amino-4-imidazolecarboxamide + Diphosphate <=> 5-Amino-4-imidazolecarboxyamide + 5-Phospho-alpha-D-ribose 1-diphosphate (R04378, EC 2.4.2.7). Catalysed by adenine phosphoribosyltransferase: APRT (139596514).
* Hypoxanthine => IMP. IMP + Diphosphate <=> Hypoxanthine + 5-Phospho-alpha-D-ribose 1-diphosphate (R01132, EC 2.4.2.8). Catalysed by hypoxanthine phosphoribosyltransferase: 139596580, HPRT1 (139597232).
* Adenine <=> Deoxyadenosine. Deoxyadenosine + Orthophosphate <=> Adenine + 2-Deoxy-D-ribose 1-phosphate (R02557, EC 2.4.2.1). Catalysed by purine-nucleoside phosphorylase: PNP, 139596123.
* Deoxyadenosine => dAMP. ATP + Deoxyadenosine <=> ADP + dAMP (R02089, EC 2.7.1.76). Catalysed by deoxycitidine/deoxyadenosine/deoxyguanosine kinase: DCK (139592586), 139597710.
* dAMP <=> dADP. ATP + dAMP <=> ADP + dADP (R01547, EC 2.7.4.3). Catalysed by adenylate kinase: AK7, AK5, AK4, AK2, AK1, AK8; adenylate kinase: AK6; adenylate/nucleoside-diphosphate kinase: AK9.
* dAMP <=> Deoxyadenosine. dAMP + H2O <=> Deoxyadenosine + Orthophosphate (R02088, EC 3.1.3.5, 3.1.3.89). Catalysed by 5'-nucleotidase: 139585182, 139590291, NT5C1B, NT5M, NT5C2, NT5C, NT5C1A; 5'-deoxynucleotidase: HDDC2 (139594872); 5'-nucleotidase: NT5E.
* Deoxyadenosine => Deoxyinosine. Deoxyadenosine + H2O <=> Deoxyinosine + Ammonia (R02556, EC 3.5.4.4). Catalysed by adenosine deaminase: ADA; adenosine deaminase CECR1: ADA2.
* Deoxyinosine <=> Hypoxanthine. Deoxyinosine + Orthophosphate <=> Hypoxanthine + 2-Deoxy-D-ribose 1-phosphate (R02748, EC 2.4.2.1). Catalysed by purine-nucleoside phosphorylase: PNP, 139596123.
* Adenine => 8-Hydroxyadenine. Adenine + NAD+ + H2O <=> 8-Hydroxyadenine + NADH + H+ (R12987, EC 1.17.1.4). Catalysed by xanthine dehydrogenase/oxidase: XDH.
* 8-Hydroxyadenine => 2,8-Dihydroxyadenine. 8-Hydroxyadenine + NAD+ + H2O <=> 2,8-Dihydroxyadenine + NADH + H+ (R12988, EC 1.17.1.4). Catalysed by xanthine dehydrogenase/oxidase: XDH.
* 8-Hydroxyadenine => 2,8-Dihydroxyadenine. 8-Hydroxyadenine + H2O + Oxygen <=> 2,8-Dihydroxyadenine + Hydrogen peroxide (R12990, EC 1.17.3.2). Catalysed by xanthine dehydrogenase/oxidase: XDH.
* Adenine => 8-Hydroxyadenine. Adenine + H2O + Oxygen <=> 8-Hydroxyadenine + Hydrogen peroxide (R12989, EC 1.17.3.2). Catalysed by xanthine dehydrogenase/oxidase: XDH.
* AMP <=> Adenine. AMP + Diphosphate <=> Adenine + 5-Phospho-alpha-D-ribose 1-diphosphate (R00190, EC 2.4.2.7). Catalysed by adenine phosphoribosyltransferase: APRT.
* Adenosine <=> AMP. ATP + Adenosine <=> ADP + AMP (R00185, EC 2.7.1.20). Catalysed by adenosine kinase: ADK (139595540).
* Adenosine <=> Adenine. Adenosine + Orthophosphate <=> Adenine + alpha-D-Ribose 1-phosphate (R01561, EC 2.4.2.1). Catalysed by purine-nucleoside phosphorylase: PNP, 139596123; purine-nucleoside/S-methyl-5'-thioadenosine phosphorylase / adenosine deaminase: LACC1.
* Xanthine => Xanthosine 5'-phosphate. Xanthosine 5'-phosphate + Diphosphate <=> Xanthine + 5-Phospho-alpha-D-ribose 1-diphosphate (R02142, EC 2.4.2.8). Catalysed by hypoxanthine phosphoribosyltransferase: 139596580, HPRT1.
* Xanthosine 5'-phosphate => Xanthosine. Xanthosine 5'-phosphate + H2O <=> Xanthosine + Orthophosphate (R02719, EC 3.1.3.5). Catalysed by 5'-nucleotidase: 139585182, 139590291, NT5C1B, NT5M, NT5C2, NT5C, NT5C1A; 5'-nucleotidase: NT5E.
* Xanthosine <=> Xanthine. Xanthosine + Orthophosphate <=> Xanthine + alpha-D-Ribose 1-phosphate (R02297, EC 2.4.2.1). Catalysed by purine-nucleoside phosphorylase: PNP, 139596123.
* P1,P4-Bis(5'-adenosyl)tetraphosphate => ATP. P1,P4-Bis(5'-adenosyl)tetraphosphate + H2O <=> ATP + AMP (R00184, EC 3.6.1.17). Catalysed by bis(5'-nucleosidyl)-tetraphosphatase: NUDT2 (139589345).
* ATP => ADP. ATP + H2O <=> ADP + Orthophosphate (R00086, EC 3.6.1.15, 3.6.1.-). Catalysed by adenosinetriphosphatase: ENTPD2 (139603190); nucleoside-triphosphatase: NTPCR (139592295).
* ATP => AMP. ATP + H2O <=> AMP + Diphosphate (R00087, EC 3.6.1.9). Catalysed by ectonucleotide pyrophosphatase/phosphodiesterase family member 1/3: ENPP1 (139594418), ENPP3 (139594422).
* ATP => 3',5'-Cyclic AMP. ATP <=> 3',5'-Cyclic AMP + Diphosphate (R00089, EC 4.6.1.1). Catalysed by adenylate cyclase 1: ADCY1 (139591315); adenylate cyclase 2: ADCY2 (139603710); adenylate cyclase 3: ADCY3 (139586705); adenylate cyclase 5: ADCY5 (139593854); adenylate cyclase 6: ADCY6 (139604791); adenylate cyclase 7: ADCY7 (139596263); adenylate cyclase 8: ADCY8 (139587460); adenylate cyclase 9: ADCY9 (139598263).
* 3',5'-Cyclic AMP => AMP. 3',5'-Cyclic AMP + H2O <=> AMP (R00191, EC 3.1.4.17, 3.1.4.53). Catalysed by cAMP-specific phosphodiesterase 4: PDE4D (139589186), PDE4B (139594584), PDE4C (139602189); cGMP-inhibited 3',5'-cyclic phosphodiesterase B: PDE3B (139590355); dual 3',5'-cyclic-AMP and -GMP phosphodiesterase 11: PDE11A (139593649); calcium/calmodulin-dependent 3',5'-cyclic nucleotide phosphodiesterase: PDE1C (139591311), PDE1A (139593629); cGMP-dependent 3',5'-cyclic phosphodiesterase: PDE2A (139593035); high affinity cAMP-specific 3',5'-cyclic phosphodiesterase 7: PDE7A (139586714), PDE7B (139592984); high affinity cAMP-specific and IBMX-insensitive 3',5'-cyclic phosphodiesterase 8: PDE8B (139589126), PDE8A (139596837); cAMP and cAMP-inhibited cGMP 3',5'-cyclic phosphodiesterase 10: PDE10A (139591710); cGMP-inhibited 3',5'-cyclic phosphodiesterase A: PDE3A (139587673).
* GMP => IMP. IMP + Ammonia + NADP+ <=> GMP + NADPH + H+ (R01134, EC 1.7.1.7). Catalysed by GMP reductase: GMPR (139602064).
* Guanine => GMP. GMP + Diphosphate <=> Guanine + 5-Phospho-alpha-D-ribose 1-diphosphate (R01229, EC 2.4.2.8). Catalysed by hypoxanthine phosphoribosyltransferase: 139596580, HPRT1.
* GDP => GMP. GDP + H2O <=> GMP + Orthophosphate (R00328, EC 3.6.1.6). Catalysed by ectonucleoside triphosphate diphosphohydrolase 5/6: ENTPD6 (139586386), ENTPD5 (139589938); soluble calcium-activated nucleotidase 1: CANT1 (139602006); ectonucleoside triphosphate diphosphohydrolase 4: ENTPD4 (139603858).
* dGTP => dGMP. dGTP + H2O <=> dGMP + Diphosphate (R01855, EC 3.6.1.-). Catalysed by XTP/dITP diphosphohydrolase: ITPA (139594114).
* dGMP <=> Deoxyguanosine. dGMP + H2O <=> Deoxyguanosine + Orthophosphate (R01968, EC 3.1.3.5, 3.1.3.89). Catalysed by 5'-nucleotidase: 139585182, 139590291, NT5C1B, NT5M, NT5C2, NT5C, NT5C1A; 5'-deoxynucleotidase: HDDC2; 5'-nucleotidase: NT5E.
* Deoxyguanosine <=> dGMP. ATP + Deoxyguanosine <=> ADP + dGMP (R01967, EC 2.7.1.113). Catalysed by deoxycitidine/deoxyadenosine/deoxyguanosine kinase: DCK, 139597710.
* dGMP <=> dGDP. ATP + dGMP <=> ADP + dGDP (R02090, EC 2.7.4.8). Catalysed by guanylate kinase: GUK1.
* N6-Succino-2-amino-2'-deoxyadenylate => dZMP. N6-Succino-2-amino-2'-deoxyadenylate <=> dZMP + Fumarate (R12851, EC 4.3.2.2). Catalysed by adenylosuccinate lyase: ADSL.
* dZMP => dZDP. dZMP + ATP <=> dZDP + ADP (R12852, EC 2.7.4.8). Catalysed by guanylate kinase: GUK1.
* Deoxyguanosine <=> Guanine. Deoxyguanosine + Orthophosphate <=> Guanine + 2-Deoxy-D-ribose 1-phosphate (R01969, EC 2.4.2.1). Catalysed by purine-nucleoside phosphorylase: PNP, 139596123.
* GTP => GMP. GTP + H2O <=> GMP + Diphosphate (R00426, EC 3.6.1.9). Catalysed by ectonucleotide pyrophosphatase/phosphodiesterase family member 1/3: ENPP1, ENPP3.
* Guanosine 3'-diphosphate 5'-triphosphate <=> Guanosine 3',5'-bis(diphosphate). Guanosine 3'-diphosphate 5'-triphosphate + H2O <=> Guanosine 3',5'-bis(diphosphate) + Orthophosphate (R03409, EC 3.6.1.11). Catalysed by exopolyphosphatase: PRUNE1 (139585077).
* Guanosine 3',5'-bis(diphosphate) <=> GDP. Guanosine 3',5'-bis(diphosphate) + H2O <=> GDP + Diphosphate (R00336, EC 3.1.7.2). Catalysed by guanosine-3',5'-bis(diphosphate) 3'-pyrophosphohydrolase: HDDC3 (139596657).
* GTP => 3',5'-Cyclic GMP. GTP <=> 3',5'-Cyclic GMP + Diphosphate (R00434, EC 4.6.1.1, 4.6.1.2). Catalysed by adenylate cyclase 1: ADCY1; adenylate cyclase 2: ADCY2; adenylate cyclase 3: ADCY3; adenylate cyclase 5: ADCY5; adenylate cyclase 6: ADCY6; adenylate cyclase 7: ADCY7; adenylate cyclase 8: ADCY8; adenylate cyclase 9: ADCY9; guanylate cyclase soluble subunit alpha: GUCY1A1 (139592289), GUCY1A2 (139593335); guanylate cyclase soluble subunit beta: GUCY1B1 (139592290), 139594890; heat-stable enterotoxin receptor: GUCY2C (139588676); guanylate cyclase 2D/E: GUCY2D (139586521); guanylate cyclase 2F: GUCY2F (139593171); atrial natriuretic peptide receptor 1: NPR1 (139585067); atrial natriuretic peptide receptor 2: NPR2 (139589311), 139589379.
* 3',5'-Cyclic GMP => GMP. 3',5'-Cyclic GMP + H2O <=> GMP (R01234, EC 3.1.4.17, 3.1.4.35). Catalysed by cGMP-inhibited 3',5'-cyclic phosphodiesterase B: PDE3B; dual 3',5'-cyclic-AMP and -GMP phosphodiesterase 11: PDE11A; calcium/calmodulin-dependent 3',5'-cyclic nucleotide phosphodiesterase: PDE1C, PDE1A; rod cGMP-specific 3',5'-cyclic phosphodiesterase subunit beta: PDE6B (139589478); cone cGMP-specific 3',5'-cyclic phosphodiesterase subunit alpha': PDE6C (139595329); retinal rod rhodopsin-sensitive cGMP 3',5'-cyclic phosphodiesterase subunit delta: PDE6D (139595021); retinal rod rhodopsin-sensitive cGMP 3',5'-cyclic phosphodiesterase subunit gamma: PDE6G (139601980); retinal cone rhodopsin-sensitive cGMP 3',5'-cyclic phosphodiesterase subunit gamma: PDE6H (139588153); high affinity cGMP-specific 3',5'-cyclic phosphodiesterase 9: PDE9A (139591538); cGMP-specific 3',5'-cyclic phosphodiesterase: PDE5A (139602434); cGMP-dependent 3',5'-cyclic phosphodiesterase: PDE2A; cAMP and cAMP-inhibited cGMP 3',5'-cyclic phosphodiesterase 10: PDE10A; cGMP-inhibited 3',5'-cyclic phosphodiesterase A: PDE3A.
* GTP => P1,P4-Bis(5'-guanosyl) tetraphosphate. P1,P4-Bis(5'-guanosyl) tetraphosphate + H2O <=> GTP + GMP (R01232, EC 3.6.1.17). Catalysed by bis(5'-nucleosidyl)-tetraphosphatase: NUDT2.
* P1,P3-Bis(5'-adenosyl) triphosphate => ADP. P1,P3-Bis(5'-adenosyl) triphosphate + H2O <=> ADP + AMP (R00187, EC 3.6.1.29). Catalysed by bis(5'-adenosyl)-triphosphatase: FHIT (139595800); ectonucleotide pyrophosphatase/phosphodiesterase family member 4: ENPP4 (139599649).
* IDP <=> ITP. ATP + IDP <=> ADP + ITP (R00722, EC 2.7.4.6). Catalysed by adenylate/nucleoside-diphosphate kinase: AK9.
* ITP => IMP. ITP + H2O <=> IMP + Diphosphate (R00720, EC 3.6.1.66). Catalysed by XTP/dITP diphosphohydrolase: ITPA.
* IDP => IMP. IDP + H2O <=> IMP + Orthophosphate (R00961, EC 3.6.1.6). Catalysed by ectonucleoside triphosphate diphosphohydrolase 5/6: ENTPD6, ENTPD5; soluble calcium-activated nucleotidase 1: CANT1; ectonucleoside triphosphate diphosphohydrolase 4: ENTPD4.
* ADP-ribose => D-Ribose 5-phosphate. ADP-ribose + H2O <=> AMP + D-Ribose 5-phosphate (R01054, EC 3.6.1.13, 3.6.1.53). Catalysed by manganese-dependent ADP-ribose/CDP-alcohol diphosphatase: ADPRM (139602602); ADP-ribose diphosphatase / 8-oxo-dGDP phosphatase / ADP-D-ribose pyrophosphorylase: NUDT5 (139588566); ADP-ribose diphosphatase: NUDT9 (139592056).
* alpha-D-Ribose 1-phosphate <=> D-Ribose 5-phosphate (R01057, EC 5.4.2.2, 5.4.2.7). Catalysed by phosphoglucomutase: PGM1 (139594574); phosphoglucomutase / phosphopentomutase: PGM2 (139592527).
* P1,P4-Bis(5'-xanthosyl) tetraphosphate => XTP. P1,P4-Bis(5'-xanthosyl) tetraphosphate + H2O <=> XTP + Xanthosine 5'-phosphate (R02805, EC 3.6.1.17). Catalysed by bis(5'-nucleosidyl)-tetraphosphatase: NUDT2.
* XTP => Xanthosine 5'-phosphate. XTP + H2O <=> Xanthosine 5'-phosphate + Diphosphate (R02720, EC 3.6.1.66). Catalysed by XTP/dITP diphosphohydrolase: ITPA.
* dIDP <=> dITP. ATP + dIDP <=> ADP + dITP (R03530, EC 2.7.4.6). Catalysed by adenylate/nucleoside-diphosphate kinase: AK9.
* dITP => 2'-Deoxyinosine 5'-phosphate. dITP + H2O <=> 2'-Deoxyinosine 5'-phosphate + Diphosphate (R03531, EC 3.6.1.66). Catalysed by XTP/dITP diphosphohydrolase: ITPA.
* Sulfate => Adenylyl sulfate. ATP + Sulfate <=> Diphosphate + Adenylyl sulfate (R00529, EC 2.7.7.4). Catalysed by 3'-phosphoadenosine 5'-phosphosulfate synthase: PAPSS1 (139592229), PAPSS2 (139595434).
* Adenylyl sulfate => 3'-Phosphoadenylyl sulfate. ATP + Adenylyl sulfate <=> ADP + 3'-Phosphoadenylyl sulfate (R00509, EC 2.7.1.25). Catalysed by 3'-phosphoadenosine 5'-phosphosulfate synthase: PAPSS1, PAPSS2.

This pathway is Purine metabolism - Agelaius tricolor (tricolored blackbird).
KEGG pathway atrc00230
Class: Metabolism > Nucleotide metabolism

Modules complete in this genome
* De novo purine biosynthesis, PRPP + glutamine => IMP (M00048)
* Adenine ribonucleotide biosynthesis, IMP => ADP,ATP (M00049)
* Guanine ribonucleotide biosynthesis, IMP => GDP,GTP (M00050)
* Deoxyribonucleotide biosynthesis, ADP/GDP/CDP/UDP => dATP/dGTP/dCTP/dUTP (M00053)
* PRPP biosynthesis, ribose-5P => PRPP (M00005)
* Guanine ribonucleotide degradation, GMP => Urate (M00959)
* Adenine ribonucleotide degradation, AMP => Urate (M00958)
